Cytoskeleton organisation > nuclear dynamics > nuclear envelope to cytoskeleton bridging
Chara braunii, MapMan bin assignment (PLAZA 5.0)

Identifier: 20.4.1
Parent bin: Cytoskeleton organisation > nuclear dynamics
Child terms with annotated genes: Cytoskeleton organisation > nuclear dynamics > nuclear envelope to cytoskeleton bridging > actin cytoskeleton connecting factor (SINE) (1)

Cytoskeleton organisation > nuclear dynamics > nuclear envelope to cytoskeleton bridging > actin cytoskeleton connecting factor (SINE) (1):
CBR_g25968
